Organism: Rattus norvegicus (translated from human by orthology)
Modification: methylation

Substrates and sites (the sources may list a subunit or partner of the modifying enzyme):
H3-3b: Lys80 [SIGNOR; PMID 12123582]
Q6LED0: Lys80 [SIGNOR; PMID 12123582]

Enzyme: Dot1l